RNA biosynthesis > transcriptional regulation > transcriptional repression > transcriptional repressor (NF-X1)
Solanum lycopersicum, MapMan bin assignment (MapMan store resource 539)

Identifier: 15.5.51.5
Parent bin: RNA biosynthesis > transcriptional regulation > transcriptional repression

Genes assigned to this bin (2):
- LOC101253595 (NF-X1-type zinc finger protein NFXL2)
- Solyc03g118420
